Glutathione biosynthesis in Dyella monticola

Class: Sulfur metabolism. Proteins placed by automatic annotation (unreviewed entries).

Sub-pathway: glutathione from L-cysteine and L-glutamate
Step 2 of 2: glutathione synthase (EC 6.3.2.3). Genes: gshB (DWU98_01375, A0A370X8F4)
  gamma-L-glutamyl-L-cysteine + glycine + ATP = glutathione + ADP + phosphate + H(+) [RHEA:13557]
